Organism: Caballeronia insecticola RPE64, genome GCF_000402035.1 (Betaproteobacteria); 13 of 18 orthologous groups of one pathway present.

- GlpA, Glycerol-3-phosphate dehydrogenase (COG0578; EC 1.1.5.3): BRPE64_RS20895 (WP_016346832.1, 520 aa)
- GpsA, Glycerol-3-phosphate dehydrogenase (COG0240; EC 1.1.1.94): BRPE64_RS00955 (WP_016344121.1, 332 aa)
- DAK1, Dihydroxyacetone kinase (COG2376; EC 2.7.1.29;EC 2.7.1.121): BRPE64_RS17450 (WP_016354816.1, 212 aa), BRPE64_RS17455 (WP_016354817.1, 329 aa), BRPE64_RS25530 (WP_016347827.1, 336 aa), BRPE64_RS25535 (WP_016347828.1, 208 aa)
- HMG1, Hydroxymethylglutaryl-CoA reductase (COG1257; EC 1.1.1.34): BRPE64_RS14120 (WP_016354107.1, 427 aa)
- Idi, Isopentenyldiphosphate isomerase (COG1443; EC 5.3.3.2): BRPE64_RS01270 (WP_016344183.1, 280 aa)
- LldD, Isopentenyl-diphosphate delta-isomerase (COG1304; EC 5.3.3.2): BRPE64_RS23870 (WP_044043149.1, 400 aa)
- Dxr, 1-deoxy-D-xylulose 5-phosphate reductoisomerase (COG0743; EC 1.1.1.267): BRPE64_RS05755 (WP_016345104.1, 405 aa)
- IspA, Geranylgeranyl pyrophosphate synthase (COG0142; EC 2.5.1.10): BRPE64_RS11505 (WP_044041588.1, 330 aa), BRPE64_RS19750 (WP_016355303.1, 295 aa)
- IspD, 2-C-methyl-D-erythritol 4-phosphate cytidylyltransferase (COG1211; EC 2.7.7.60): BRPE64_RS06455 (WP_044041311.1, 244 aa)
- IspE, 4-diphosphocytidyl-2-C-methyl-D-erythritol 2-phosphate synthase (COG1947; EC 2.7.1.148): BRPE64_RS01175 (WP_016344164.1, 293 aa)
- IspF, 2-C-methyl-D-erythritol 2,4-cyclodiphosphate synthase (COG0245; EC 4.6.1.12): BRPE64_RS06460 (WP_016345253.1, 163 aa)
- IspG, 4-hydroxy-3-methylbut-2-enyl diphosphate synthase IspG/GcpE (COG0821; EC 1.17.7.1;EC 1.17.7.3): BRPE64_RS07595 (WP_016345496.1, 438 aa)
- IspH, 4-Hydroxy-3-methylbut-2-enyl diphosphate reductase IspH (COG0761; EC 1.17.7.4): BRPE64_RS02825 (WP_016344507.1, 322 aa), BRPE64_RS14485 (WP_044042227.1, 320 aa)
Not found in this genome: GldA (COG0371), PksG (COG3425), ERG12 (COG1577), ERG8 (COG3890), MVD1 (COG3407)

Pathway or system: Isoprenoid biosynthesis.
